1,4-dihydroxy-2-naphthoate biosynthesis in Staphylothermus marinus F1

Class: Quinol/quinone metabolism. Proteins placed by automatic annotation (unreviewed entries).

Other members. Genes: Smar_0800 (A3DMP1)
